One subsystem of AGORA2 Paeniclostridium sordellii W2922, a genome-scale metabolic model of Paeniclostridium sordellii W2922, version 2.01: 5 reactions and 7 genes.
Reactions are grouped by the subsystem they have in other AGORA2 strains.

1. 8-amino-7-oxononanoate synthase, EC 2.3.1.47
   L-alanine + H+ + Pimeloyl-CoA <-> 8-Amino-7-oxononanoate + CO2 + CoA  (cytoplasm)
   Genes: Paeniclostridium_sordellii_W2922__.RAST.CDS.58

2. adenosylmethionine-8-amino-7-oxononanoate transaminase, EC 2.6.1.62
   8-Amino-7-oxononanoate + S-Adenosyl-L-methionine <-> S-Adenosyl-4-methylthio-2-oxobutanoate + 7,8-Diaminononanoate  (cytoplasm)
   Genes: Paeniclostridium_sordellii_W2922__.RAST.CDS.432

3. dethiobiotin synthase, EC 6.3.3.3
   ATP + CO2 + 7,8-Diaminononanoate -> ADP + Dethiobiotin + 3 H+ + phosphate  (cytoplasm)
   Genes: Paeniclostridium_sordellii_W2922__.RAST.CDS.433

4. Biotin synthase, EC 2.8.1.6
   S-Adenosyl-L-methionine + Dethiobiotin + Sulfur -> Biotin + 5-Deoxyadenosine + H+ + L-methionine  (cytoplasm)
   Genes: Paeniclostridium_sordellii_W2922__.RAST.CDS.434

5. biotin-carboxyl-carrier-protein:carbon-dioxide ligase (ADP-forming)
   Holocarboxylase (biotin covalent bound to Lys residue of apoC) + ATP + Bicarbonate -> ADP + Carboxybiotin-carboxyl-carrier protein + H+ + phosphate  (cytoplasm)
   Genes: Paeniclostridium_sordellii_W2922__.RAST.CDS.2293 and unknown gene and Paeniclostridium_sordellii_W2922__.RAST.CDS.2294 and Paeniclostridium_sordellii_W2922__.RAST.CDS.3512

Genes: Paeniclostridium_sordellii_W2922__.RAST.CDS.432, Paeniclostridium_sordellii_W2922__.RAST.CDS.58, Paeniclostridium_sordellii_W2922__.RAST.CDS.2293, Paeniclostridium_sordellii_W2922__.RAST.CDS.2294, Paeniclostridium_sordellii_W2922__.RAST.CDS.3512, Paeniclostridium_sordellii_W2922__.RAST.CDS.434, Paeniclostridium_sordellii_W2922__.RAST.CDS.433

Subsystem: Biotin metabolism